Folate biosynthesis in Rickettsia philipii (strain 364D)
Subsystem of Path2Models BMID000000140990, a genome-scale metabolic model of Rickettsia philipii (strain 364D). It holds 17 reactions and 6 genes.
The model assigns no subsystems; reactions are grouped by the KEGG pathway of their KEGG reaction, so a group may be only a fragment of its pathway. Arrows are two-way because the pipeline did not curate directions.

1. dihydrofolate:NAD+ oxidoreductase (MNXR14999_i), EC 1.5.1.3
   H(+) + NADH(2-) + folate <-> dihydrofolate(2-) + NAD(+)  (intracellular)
   Genes: RSA_00195
   KEGG R02235

2. 5,6,7,8-tetrahydrofolate:NAD+ oxidoreductase (MNXR14705_i), EC 1.5.1.3
   H(+) + NADH(2-) + dihydrofolate(2-) <-> (6S)-5,6,7,8-tetrahydrofolate + NAD(+)  (intracellular)
   Genes: RSA_00195
   KEGG R00936

3. 5,6,7,8-tetrahydrofolate:NAD+ oxidoreductase (MNXR14706_i), EC 1.5.1.3
   2 H(+) + 2 NADH(2-) + folate <-> (6S)-5,6,7,8-tetrahydrofolate + 2 NAD(+)  (intracellular)
   Genes: RSA_00195
   KEGG R00937

4. 5,6,7,8-tetrahydrofolate:NADP+ oxidoreductase (MNXR1561_i), EC 1.5.1.3
   H(+) + dihydrofolate(2-) + NADPH <-> NADP(+) + (6S)-5,6,7,8-tetrahydrofolate  (intracellular)
   Genes: RSA_00195
   KEGG R00939

5. dihydrofolate:NADP+ oxidoreductase (MNXR2269_i), EC 1.5.1.3
   H(+) + NADPH + folate <-> dihydrofolate(2-) + NADP(+)  (intracellular)
   Genes: RSA_00195
   KEGG R02236

6. 7,8-dihydropteroate:L-glutamate ligase (ADP-forming) (MNXR32670_i), EC 6.3.2.12, 6.3.2.17
   H(+) + dihydrofolate(2-) + ADP + phosphate <-> ATP + L-glutamate + 7,8-dihydropteroate  (intracellular)
   Genes: RSA_03785
   KEGG R02237

7. Tetrahydrofolyl-[Glu](n):L-glutamate gamma-ligase (ADP-forming) (MNXR36005_i), EC 6.3.2.17
   Tetrahydrofolyl-[Glu](n) + ATP + L-glutamate <-> Tetrahydrofolyl-[Glu](n) + ADP + phosphate  (intracellular)
   Genes: RSA_03785
   KEGG R04241

8. Tetrahydrofolate:L-glutamate gamma-ligase (ADP-forming) (MNXR55940_i), EC 6.3.2.17
   ATP + (6S)-5,6,7,8-tetrahydrofolate + L-glutamate <-> a tetrahydrofolate-glutamate + ADP + phosphate  (intracellular)
   Genes: RSA_03785
   KEGG R00942

9. 5,6,7,8-tetrahydrofolate:NADP+ oxidoreductase (MNXR14707_i), EC 1.5.1.3
   2 H(+) + 2 NADPH + folate <-> 2 NADP(+) + (6S)-5,6,7,8-tetrahydrofolate  (intracellular)
   Genes: RSA_00195
   KEGG R00940

10. 7-aminomethyl-7-carbaguanine:NADP+ oxidoreductase (MNXR8748_i), EC 1.7.1.13
   3 H(+) + 7-cyano-7-deazaguanine + 2 NADPH <-> 7-ammoniomethyl-7-deazaguanine + 2 NADP(+)  (intracellular)
   Genes: RSA_00570
   KEGG R07605

11. GTP 8,9-hydrolase (MNXR59148_i), EC 3.5.4.16
   H(+) + H2O + GTP <-> Formamidopyrimidine nucleoside triphosphate  (intracellular)
   Genes: RSA_02935
   KEGG R00428

12. formamidopyrimidine nucleoside triphosphate amidohydrolase (MNXR59764_i), EC 3.5.4.16
   H2O + Formamidopyrimidine nucleoside triphosphate <-> 2 H(+) + formate + triaminopyrimidine triphosphate  (intracellular)
   Genes: RSA_02935
   KEGG R05046

13. 2,5-Diaminopyrimidine nucleoside triphosphate mutase (MNXR59765_i), EC 3.5.4.16
   H(+) + triaminopyrimidine triphosphate <-> 2,5-Diamino-6-(5'-triphosphoryl-3',4'-trihydroxy-2'-oxopentyl)- amino-4-oxopyrimidine  (intracellular)
   Genes: RSA_02935
   KEGG R05048

14. 2-Amino-4-hydroxy-6-(erythro-1,2,3-trihydroxypropyl) dihydropteridine triphosphate hydrolase (MNXR59688_i), EC 3.5.4.16
   H(+) + H2O + 7,8-dihydroneopterin 3'-triphosphate(4-) <-> 2,5-Diamino-6-(5'-triphosphoryl-3',4'-trihydroxy-2'-oxopentyl)- amino-4-oxopyrimidine  (intracellular)
   Genes: RSA_02935
   KEGG R04639

15. 7-carboxy-7-carbaguanine:ammonia ligase (ADP-forming) (MNXR19155_i), EC 6.3.4.20
   H(+) + H2O + 7-cyano-7-deazaguanine + ADP + phosphate <-> NH4(+) + ATP + 7-carboxy-7-deazaguanine  (intracellular)
   Genes: RSA_05965
   KEGG R09978

16. 2-amino-4-hydroxy-6-(erythro-1,2,3-trihydroxypropyl) dihydropteridine triphosphate lyase (MNXR4511_i), EC 4.2.3.12
   H(+) + triphosphate(4-) + 6-pyruvoyl-5,6,7,8-tetrahydropterin <-> H(+) + 7,8-dihydroneopterin 3'-triphosphate(4-)  (intracellular)
   Genes: RSA_01235
   KEGG R04286

17. 7,8-dihydroneopterin 3'-triphosphate acetaldehyde-lyase (6-carboxy-5,6,7,8-tetrahydropterin and triphosphate-forming) (MNXR19140_i), EC 4.1.2.50
   H(+) + H2O + 7,8-dihydroneopterin 3'-triphosphate(4-) <-> 2 H(+) + 6-carboxy-5,6,7,8-tetrahydropterin + triphosphate(4-) + acetaldehyde  (intracellular)
   Genes: RSA_01235
   KEGG R09959